A KEGG organism pathway
Organism: Corynebacterium incognitum (Prokaryotes > Bacteria > Actinomycetota > Corynebacterium)
Genes are placed on KEGG's reference pathway by orthology. The organism may not use every step.
Only part of this genome's gene assignments is listed here.

[Reactions]
  Glycolipid 4 => Glycolipid 5. UDP-alpha-D-galactofuranose + Glycolipid 4 <=> UDP + Glycolipid 5 (R12080, EC 2.4.1.288). Catalysed by galactofuranosylgalactofuranosylrhamnosyl-N-acetylglucosaminyl-diphospho-decaprenol beta-1,5/1,6-galactofuranosyltransferase: H0194_04945.

[Other genes on the map]
  H0194_08250: LCP family protein [K27775]

Name of this pathway: Arabinogalactan biosynthesis - Mycobacterium - Corynebacterium incognitum
KEGG pathway cik00572
Class: Metabolism > Glycan biosynthesis and metabolism
